# SMAD3-SMAD4-FOXO4 complex

Organism: Mus musculus

## Subunits
Forkhead box protein O4 (Foxo4, UniProt Q9WVH3). Transcription factor involved in the regulation of the insulin signaling pathway. Binds to insulin-response elements (IREs) and can activate transcription of IGFBP1. Down-regulates expression of HIF1A and suppresses hypoxia-induced transcriptional activation of HIF1A-modulated genes. Also involved in negative regulation of the cell cycle. Involved in increased proteasome activity in embryonic stem cells (ESCs) by activating expression of PSMD11 in ESCs, leading to enhanced assembly of the 26S proteasome, followed by higher proteasome activity (By similarity). Represses smooth muscle cell differentiation by inhibiting the transcriptional coactivator activity of myocardin.
Mothers against decapentaplegic homolog 3 (Smad3, UniProt Q8BX84). Receptor-regulated SMAD (R-SMAD) that is an intracellular signal transducer and transcriptional modulator activated by TGF-beta (transforming growth factor) and activin type 1 receptor kinases. Binds the TRE element in the promoter region of many genes that are regulated by TGF-beta and, on formation of the SMAD3/SMAD4 complex, activates transcription. Also can form a SMAD3/SMAD4/JUN/FOS complex at the AP-1/SMAD site to regulate TGF-beta-mediated transcription. Has an inhibitory effect on wound healing probably by modulating both growth and migration of primary keratinocytes and by altering the TGF-mediated chemotaxis of monocytes. This effect on wound healing appears to be hormone-sensitive. Regulator of chondrogenesis and osteogenesis and inhibits early healing of bone fractures. Positively regulates PDPK1 kinase activity by stimulating its dissociation from the 14-3-3 protein YWHAQ which acts as a negative regulator (By similarity).
Mothers against decapentaplegic homolog 4 (Smad4, UniProt Q9CW56). Common SMAD (co-SMAD) is the coactivator and mediator of signal transduction by TGF-beta (transforming growth factor). Component of the heterotrimeric SMAD2/SMAD3-SMAD4 complex that forms in the nucleus and is required for the TGF-mediated signaling. Promotes binding of the SMAD2/SMAD4/FAST-1 complex to DNA and provides an activation function required for SMAD1 or SMAD2 to stimulate transcription. Component of the multimeric SMAD3/SMAD4/JUN/FOS complex which forms at the AP1 promoter site; required for synergistic transcriptional activity in response to TGF-beta. May act as a tumor suppressor. Positively regulates PDPK1 kinase activity by stimulating its dissociation from the 14-3-3 protein YWHAQ which acts as a negative regulator (By similarity). Acts synergistically with SMAD1 and YY1 in bone morphogenetic protein (BMP)-mediated cardiac-specific gene expression (PubMed:15329343). Binds to SMAD binding elements (SBEs) (5'-GTCT/AGAC-3') within BMP response element (BMPRE) of cardiac activating regions (PubMed:15329343). In muscle physiology, plays a central role in the balance between atrophy and hypertrophy. When recruited by MSTN, promotes atrophy response via phosphorylated SMAD2/4. MSTN decrease causes SMAD4 release and subsequent recruitment by the BMP pathway to promote hypertrophy via phosphorylated SMAD1/5/8.

## Regulation
akt murine thymoma viral oncogene homolog 1 inhibits (-) SMAD3-SMAD4-FOXO4 complex